A KEGG organism pathway
Organism: Streptomyces noursei ZPM (Prokaryotes > Bacteria > Actinomycetota > Streptomyces)
Derived from the reference map by orthology, which does not show that the pathway is active here.

## Reactions
(3S,6R)-6-Isopropenyl-3-methyl-2-oxo-oxepanone => (5R)-6-Hydroxy-5-isopropenyl-2-methylhexanoate. (3S,6R)-6-Isopropenyl-3-methyl-2-oxo-oxepanone + H2O <=> (5R)-6-Hydroxy-5-isopropenyl-2-methylhexanoate (R06391, EC 3.1.1.83). Catalysed by epsilon-lactone hydrolase: SAZ_01570.
(4R,7R)-4-Isopropenyl-7-methyl-2-oxo-oxepanone => (3R)-6-Hydroxy-3-isopropenyl-heptanoate. (4R,7R)-4-Isopropenyl-7-methyl-2-oxo-oxepanone + H2O <=> (3R)-6-Hydroxy-3-isopropenyl-heptanoate (R06390, EC 3.1.1.83). Catalysed by epsilon-lactone hydrolase: SAZ_01570.
Perillyl aldehyde => Perillic acid. Perillyl aldehyde + H2O + NAD+ <=> Perillic acid + NADH + H+ (R06366, EC 1.2.1.3). Catalysed by aldehyde dehydrogenase (NAD+): SAZ_27160, SAZ_24315, SAZ_11645, SAZ_15390.
(3S,6S)-6-Isopropenyl-3-methyl-2-oxo-oxepanone => (5S)-6-Hydroxy-5-isopropenyl-2-methylhexanoate. (3S,6S)-6-Isopropenyl-3-methyl-2-oxo-oxepanone + H2O <=> (5S)-6-Hydroxy-5-isopropenyl-2-methylhexanoate (R06393, EC 3.1.1.83). Catalysed by epsilon-lactone hydrolase: SAZ_01570.
(4S,7R)-4-Isopropenyl-7-methyl-2-oxo-oxepanone => (3S)-6-Hydroxy-3-isopropenyl-heptanoate. (4S,7R)-4-Isopropenyl-7-methyl-2-oxo-oxepanone + H2O <=> (3S)-6-Hydroxy-3-isopropenyl-heptanoate (R06392, EC 3.1.1.83). Catalysed by epsilon-lactone hydrolase: SAZ_01570.

## Compounds on the reference map, across all species
(S)-Limonene; (-)-trans-Carveol; (-)-Carvone; (-)-Perillyl alcohol; Perillyl aldehyde; (R)-Limonene; Limonene-1,2-epoxide; Limonene-1,2-diol; (+)-(S)-Carvone; (4R,6R)-cis-Carveol; (1R,2R,4R)-Dihydrocarveol; (1R,2S,4R)-Neo-dihydrocarveol; (1R,4R)-Dihydrocarvone; (1S,2S,4R)-Iso-dihydrocarveol; (1S,2R,4R)-Neoiso-dihydrocarveol; (1S,4R)-Iso-dihydrocarvone; (4R,7R)-4-Isopropenyl-7-methyl-2-oxo-oxepanone; (3S,6R)-6-Isopropenyl-3-methyl-2-oxo-oxepanone; (3R)-6-Hydroxy-3-isopropenyl-heptanoate; (3R)-3-Isopropenyl-6-oxoheptanoate; (5R)-6-Hydroxy-5-isopropenyl-2-methylhexanoate; (3R)-3-Isopropenyl-6-oxoheptanoyl-CoA; (4S,6S)-cis-Carveol; (+)-trans-Carveol; (1R,2S,4S)-Neoiso-dihydrocarveol; (1R,2R,4S)-Iso-dihydrocarveol; (1R,4S)-Iso-dihydrocarvone; (1S,2S,4S)-Dihydrocarveol; (4S,7R)-4-Isopropenyl-7-methyl-2-oxo-oxepanone; (1S,4S)-Dihydrocarvone; (1S,2R,4S)-Neo-dihydrocarveol; (3S)-6-Hydroxy-3-isopropenyl-heptanoate; (3S,6S)-6-Isopropenyl-3-methyl-2-oxo-oxepanone; (3S)-3-Isopropenyl-6-oxoheptanoate; (5S)-6-Hydroxy-5-isopropenyl-2-methylhexanoate; (3S)-3-Isopropenyl-6-oxoheptanoyl-CoA; Perillic acid; Perillyl-CoA; 2-Hydroxy-4-isopropenylcyclohexane-1-carboxyl-CoA; 4-Isopropenyl-2-oxy-cyclohexanecarboxyl-CoA; 3-Isopropenylpimelyl-CoA; (1S,4R)-1-Hydroxy-2-oxolimonene; (4R)-7-Hydroxy-4-isopropenyl-7-methyl-2-oxo-oxepanone; (4S)-Limonene-1,2-epoxide; (1R,2R,4S)-Limonene-1,2-diol; (1R,4S)-1-Hydroxy-2-oxolimonene; (4S)-7-Hydroxy-4-isopropenyl-7-methyl-2-oxo-oxepanone

Name of this pathway: Limonene and pinene degradation - Streptomyces noursei ZPM
KEGG pathway sall00903
Class: Metabolism > Metabolism of terpenoids and polyketides
